Glutamate metabolism in Azospirillum brasilense Sp 7
Subsystem of EMBL GEMs Azospirillum brasilense Sp 7, a genome-scale metabolic model of Azospirillum brasilense Sp 7. It holds 5 reactions and 7 genes.
The model file names no subsystems; reactions are grouped by the subsystem or pathway that their identifiers have in BiGG, VMH, KEGG or MetaCyc, so a group may be only a fragment of its pathway.

1. Glutamine synthetase, EC 6.3.1.2
   ATP + L-Glutamate + Ammonium -> ADP + L-Glutamine + H+ + Phosphate  (cytosol)
   Genes: glnA or OH82_RS03965

2. Glutaminase, EC 6.3.5.5
   L-Glutamine + H2O -> L-Glutamate + Ammonium  (cytosol)
   Genes: pabB

3. Glutamate dehydrogenase  NAD, EC 1.4.1.4
   L-Glutamate + H2O + NAD+ -> 2-Oxoglutarate + H+ + NADH + Ammonium  (cytosol)
   Genes: OH82_RS14255

4. Glutamate dehydrogenase (NADP), EC 1.4.1.4
   L-Glutamate + H2O + NADP+ <-> 2-Oxoglutarate + H+ + NADPH + Ammonium  (cytosol)
   Genes: OH82_RS16620

5. Glutamate synthase (NADPH), EC 1.4.1.13
   2-Oxoglutarate + L-Glutamine + H+ + NADPH -> 2 L-Glutamate + NADP+  (cytosol)
   Genes: gltB and OH82_RS09975